A KEGG organism pathway
Organism: Corynebacterium tuberculostearicum (Prokaryotes > Bacteria > Actinomycetota > Corynebacterium)
The steps and any description are KEGG's general ones. This genome's genes are matched to them by orthology.

[Reaction sequence 1]
(1) D-Glyceraldehyde 3-phosphate + Pyruvate <=> 1-Deoxy-D-xylulose 5-phosphate. Pyruvate + D-Glyceraldehyde 3-phosphate <=> 1-Deoxy-D-xylulose 5-phosphate + CO2 (R05636, EC 2.2.1.7). Catalysed by 1-deoxy-D-xylulose-5-phosphate synthase: I6I74_00260.
(2) 1-Deoxy-D-xylulose 5-phosphate => 2-C-Methyl-D-erythritol 4-phosphate. 2-C-Methyl-D-erythritol 4-phosphate + NADP+ <=> 1-Deoxy-D-xylulose 5-phosphate + NADPH + H+ (R05688, EC 1.1.1.267). Catalysed by 1-deoxy-D-xylulose-5-phosphate reductoisomerase: I6I74_00785.
(3) 2-C-Methyl-D-erythritol 4-phosphate => 4-(Cytidine 5'-diphospho)-2-C-methyl-D-erythritol. 2-C-Methyl-D-erythritol 4-phosphate + CTP <=> 4-(Cytidine 5'-diphospho)-2-C-methyl-D-erythritol + Diphosphate (R05633, EC 2.7.7.60). Catalysed by 2-C-methyl-D-erythritol 4-phosphate cytidylyltransferase: I6I74_03520.
(4) 4-(Cytidine 5'-diphospho)-2-C-methyl-D-erythritol => 2-Phospho-4-(cytidine 5'-diphospho)-2-C-methyl-D-erythritol. 4-(Cytidine 5'-diphospho)-2-C-methyl-D-erythritol + ATP <=> 2-Phospho-4-(cytidine 5'-diphospho)-2-C-methyl-D-erythritol + ADP (R05634, EC 2.7.1.148). Catalysed by 4-diphosphocytidyl-2-C-methyl-D-erythritol kinase: I6I74_09005.
(5) 2-Phospho-4-(cytidine 5'-diphospho)-2-C-methyl-D-erythritol => 2-C-Methyl-D-erythritol 2,4-cyclodiphosphate. 2-Phospho-4-(cytidine 5'-diphospho)-2-C-methyl-D-erythritol <=> 2-C-Methyl-D-erythritol 2,4-cyclodiphosphate + CMP (R05637, EC 4.6.1.12). Catalysed by 2-C-methyl-D-erythritol 2,4-cyclodiphosphate synthase: I6I74_03515.
(6) 2-C-Methyl-D-erythritol 2,4-cyclodiphosphate => 1-Hydroxy-2-methyl-2-butenyl 4-diphosphate. 2-C-Methyl-D-erythritol 2,4-cyclodiphosphate + 2 Reduced ferredoxin <=> 1-Hydroxy-2-methyl-2-butenyl 4-diphosphate + H2O + 2 Oxidized ferredoxin (R08689, EC 1.17.7.1). Catalysed by (E)-4-hydroxy-3-methylbut-2-enyl-diphosphate synthase: ispG (I6I74_00775). Alternatively: 1-Hydroxy-2-methyl-2-butenyl 4-diphosphate + H2O + Oxidized flavodoxin <=> 2-C-Methyl-D-erythritol 2,4-cyclodiphosphate + Reduced flavodoxin (R10859, EC 1.17.7.3). Catalysed by (E)-4-hydroxy-3-methylbut-2-enyl-diphosphate synthase: ispG.
(7) 1-Hydroxy-2-methyl-2-butenyl 4-diphosphate => Isopentenyl diphosphate. 1-Hydroxy-2-methyl-2-butenyl 4-diphosphate + 2 Reduced ferredoxin + 2 H+ <=> Isopentenyl diphosphate + 2 Oxidized ferredoxin + H2O (R05884, EC 1.17.7.4). Catalysed by 4-hydroxy-3-methylbut-2-en-1-yl diphosphate reductase: I6I74_09460.
(8) Isopentenyl diphosphate <=> Dimethylallyl diphosphate (R01123, EC 5.3.3.2). Catalysed by isopentenyl-diphosphate Delta-isomerase: idi (I6I74_02330).

[Reaction sequence 2]
(1) Dimethylallyl diphosphate + Isopentenyl diphosphate => Geranyl diphosphate. Dimethylallyl diphosphate + Isopentenyl diphosphate <=> Diphosphate + Geranyl diphosphate (R01658, EC 2.5.1.1). Catalysed by geranylgeranyl diphosphate synthase, type I: I6I74_01425.
(2) Geranyl diphosphate + Isopentenyl diphosphate => trans,trans-Farnesyl diphosphate. Geranyl diphosphate + Isopentenyl diphosphate <=> Diphosphate + trans,trans-Farnesyl diphosphate (R02003, EC 2.5.1.10). Catalysed by geranylgeranyl diphosphate synthase, type I: I6I74_01425.
(3) trans,trans-Farnesyl diphosphate + Isopentenyl diphosphate => Geranylgeranyl diphosphate. trans,trans-Farnesyl diphosphate + Isopentenyl diphosphate <=> Diphosphate + Geranylgeranyl diphosphate (R02061, EC 2.5.1.29). Catalysed by geranylgeranyl diphosphate synthase, type I: I6I74_01425.

[Further reactions]
  Geranyl diphosphate + Isopentenyl diphosphate => 2-cis,6-trans-Farnesyl diphosphate. Geranyl diphosphate + Isopentenyl diphosphate <=> 2-cis,6-trans-Farnesyl diphosphate + Diphosphate (R08528, EC 2.5.1.68). Catalysed by short-chain Z-isoprenyl diphosphate synthase: I6I74_09375.
  1-Hydroxy-2-methyl-2-butenyl 4-diphosphate => Dimethylallyl diphosphate. Dimethylallyl diphosphate + 2 Oxidized ferredoxin + H2O <=> 1-Hydroxy-2-methyl-2-butenyl 4-diphosphate + 2 Reduced ferredoxin + 2 H+ (R08210, EC 1.17.7.4). Catalysed by 4-hydroxy-3-methylbut-2-en-1-yl diphosphate reductase: I6I74_09460.
  trans,trans-Farnesyl diphosphate => di-trans,poly-cis-Undecaprenyl diphosphate. trans,trans-Farnesyl diphosphate + 8 Isopentenyl diphosphate <=> di-trans,poly-cis-Undecaprenyl diphosphate + 8 Diphosphate (R06447, EC 2.5.1.31). Catalysed by undecaprenyl diphosphate synthase: I6I74_02215.

Name of this pathway: Terpenoid backbone biosynthesis - Corynebacterium tuberculostearicum
KEGG pathway ctub00900
Class: Metabolism > Metabolism of terpenoids and polyketides

[Modules complete in this genome]
  C10-C20 isoprenoid biosynthesis, bacteria (M00364)
  C10-C20 isoprenoid biosynthesis, archaea (M00365)
  C5 isoprenoid biosynthesis, non-mevalonate pathway (M00096)
